A KEGG organism pathway
Organism: Bacillus tequilensis (Prokaryotes > Bacteria > Bacilli > Bacillus)
Projected from a reference pathway through KEGG orthologs, so not all of it need apply to this organism.
Only part of this genome's gene assignments is listed here.

## Genes
ffs (G4P54_00125): signal recognition particle 4.5S RNA [K01983]
secA (G4P54_18135): preprotein translocase subunit SecA [K03070; EC 7.4.2.8]
secE (G4P54_00645): preprotein translocase subunit SecE [K03073]
secG (G4P54_17260): preprotein translocase subunit SecG [K03075]
secY (G4P54_00825): preprotein translocase subunit SecY [K03076]
lepB (G4P54_02200): signal peptidase I [K03100; EC 3.4.21.89]
lepB (G4P54_05560): signal peptidase I [K03100; EC 3.4.21.89]
lepB (G4P54_07540): signal peptidase I [K03100; EC 3.4.21.89]
lepB (G4P54_12195): signal peptidase I [K03100; EC 3.4.21.89]
G4P54_08080: lipoprotein signal peptidase [K03101; EC 3.4.23.36]
ffh (G4P54_08345): signal recognition particle protein [K03106; EC 3.6.5.4]
ftsY (G4P54_08330): signal recognition particle-docking protein FtsY [K03110]
tatAD (G4P54_01520): sec-independent protein translocase protein TatA [K03116]
tatAY (G4P54_03295): sec-independent protein translocase protein TatA [K03116]
tatAC (G4P54_10140): sec-independent protein translocase protein TatA [K03116]
tatC (G4P54_01525): sec-independent protein translocase protein TatC [K03118]
tatC (G4P54_03300): sec-independent protein translocase protein TatC [K03118]
yajC (G4P54_14105): preprotein translocase subunit YajC [K03210]
yidC (G4P54_12505): membrane protein insertase YidC [K03217]
yidC (G4P54_21035): YidC family membrane integrase SpoIIIJ [K03217]
secDF (G4P54_14080): protein translocase subunit SecDF [K12257]
G4P54_12890: signal peptidase I [K13280; EC 3.4.21.89]

This pathway is Protein export - Bacillus tequilensis.
KEGG pathway bteq03060
Class: Genetic Information Processing > Folding, sorting and degradation

The protein export is the active transport of proteins from the cytoplasm to the exterior of the cell, or to the periplasmic compartment in Gram-negative bacteria. The sec dependent pathway is the general protein export system that transports newly synthesized proteins into or across the cell membrane. The translocation channel is formed from a conserved trimeric membrane protein complex, called the Sec61/SecY complex. The twin-arginine translocation (Tat) pathway is another protein transport system that transports folded proteins in bacteria, archaea, and chloroplasts. Many Tat systems comprise three functionally different membrane proteins, TatA, TatB, and TatC, but TatA and TatE seem to have overlapping functions, with TatA having by far the more important role.
